Organism: Sclerotinia sclerotiorum 1980 UF-70. Proteins placed by automatic annotation (unreviewed entries).

Sub-pathway: prephenate from chorismate
Step 1 of 1: chorismate mutase (EC 5.4.99.5). Genes: SS1G_08569 (A7ETB4)
  chorismate = prephenate [RHEA:13897]

Pathway: prephenate biosynthesis (metabolic intermediate biosynthesis) in Sclerotinia sclerotiorum 1980 UF-70.
